Organism: Arabidopsis thaliana
Source: PlantRegMap
Method: promoter motif matches that lie in conserved elements or pass the FunTFBS conservation filter

Targets with a functional binding site (FunTFBS) (56):
AGY1, ALB1, AMT1;1, AT1G07985, AT1G13550, AT1G18090, AT1G23970, AT1G30440, AT1G44094, AT1G54410, AT1G70200, AT1G73655, AT2G29628, AT2G33435, AT3G20680, AT3G44798, AT3G48115, AT3G59830, AT3G61210, AT4G01310, AT4G02210, AT4G02220, AT4G13500, AT4G18975, AT4G31050,
AT5G02160, AT5G02710, AT5G06770, AT5G33406, AT5G49448, AT5G55570, ATMAK3, ATSTE24, BGLU16, bZIP1, CYP71B3, DRT112, DYL1, emb2184, ERD15, Fes1C, GA20OX5, GAPB, hemf2, HS1, NF-YC10, PAL4, PIL6, PSAD-1, PSBR,
PSRP4, SCL5, STP4, THIC, TIM17-1, VHA-E3

Targets with a motif in a conserved element (266):
AAE5, ACBP3, ACR1, AGL20, AGL79, AKR2, AMY3, APL1, APTX, ARPC4, AT1G01490, AT1G02810, AT1G09330, AT1G11185, AT1G11915, AT1G12320, AT1G13670, AT1G14200, AT1G14205, AT1G14270, AT1G19400, AT1G19530, AT1G21160, AT1G22700, AT1G29530,
AT1G30320, AT1G30757, AT1G33440, AT1G33475, AT1G45332, AT1G49380, AT1G49590, AT1G49975, AT1G50732, AT1G51080, AT1G52630, AT1G60060, AT1G60990, AT1G62760, AT1G63210, AT1G63790, AT1G64650, AT1G67660, AT1G72190, AT1G73885, AT1G74050, AT1G74055, AT1G74470, AT1G76460, AT1G76610,
AT1G77992, AT1G78830, AT1G79950, AT2G03010, AT2G04620, AT2G05310, AT2G20270, AT2G20690, AT2G21350, AT2G21480, AT2G22088, AT2G22200, AT2G25790, AT2G26270, AT2G28426, AT2G33840, AT2G36950, AT2G37670, AT2G38830, AT2G38970, AT2G39980, AT2G43760, AT2G44040, AT2G44310, AT2G45040,
AT2G45340, AT2G46910, AT3G06105, AT3G09580, AT3G12130, AT3G12880, AT3G12955, AT3G13061, AT3G13840, AT3G15111, AT3G18680, AT3G18779, AT3G19895, AT3G19990, AT3G24110, AT3G26720, AT3G27230, AT3G28460, AT3G43850, AT3G45040, AT3G45050, AT3G45820, AT3G46630, AT3G46750, AT3G50651,
AT3G51400, AT3G51510, AT3G52130, AT3G56020, AT3G56140, AT3G56330, AT3G61310, AT4G00342, AT4G01170, AT4G02450, AT4G02530, AT4G12590, AT4G12760, AT4G15563, AT4G16141, AT4G16530, AT4G16800, AT4G18490, AT4G21192, AT4G22520, AT4G22820, AT4G25940, AT4G26370, AT4G28080, AT4G29590,
AT4G31170, AT4G32265, AT4G32270, AT4G33490, AT4G34320, AT4G34810, AT4G34920, AT4G35130, AT4G35750, AT4G37560, AT4G38490, AT4G39110, AT4G39363, AT4G39364, AT4G39366, AT5G01595, AT5G03050, AT5G03130, AT5G06470, AT5G08695, AT5G09760, AT5G12043, AT5G12120, AT5G14011, AT5G14550,
AT5G14560, AT5G14770, AT5G15254, AT5G16030, AT5G16375, AT5G20670, AT5G21940, AT5G24890, AT5G28500, AT5G37310, AT5G40320, AT5G41330, AT5G43140, AT5G45580, AT5G48590, AT5G49760, AT5G49840, AT5G51910, AT5G52540, AT5G53360, AT5G54200, AT5G59080, AT5G59395, AT5G60800, AT5G61510,
AT5G65615, AT5G66120, ATG18H, ATMG00130, ATPC1, BBX21, BKI1, CASP5, CAX7, CDKB2;1, CHLI1, CID4, CLUB, CML30, CP5, CPN20, CRD1, CYP94D2, DFC, DL1E, DWF5, DXR, emb1138, emb1796, EMB2001,
emb2458, EXPA6, FKBP15-2, FLN2, GAPC1, GCH, GLA1, GRP2B, hda10, hda17, HMA1, HOS10, JKD, LACS2, MAKR1, MAPKKK13, MAPKKK5, MEE14, MIR157a, MIR169a, MYB50, MYB84, NAC062, OXP1, PAE2,
PAP85, pde194, PDE329, PER64, PKS2, PRL, PRN, PRPL35, PSAN, PSBP-2, PSBX, RBP31, RHA3A, RL4, rpl16, rps15, RPS9, RPT3, RTFL20, SAUR21, SCA3, SETH1, SEU, SHW1, SMP1,
SNRK2.10, SPA3, SPL10, SSR16, STH, STO, SUVR5, TAF4, TBL42, TCP5, TOC75-III, TPS11, UBP26, VAMP723, WNK4, YAK1

Regulon: AT5G05790 targets
Family: MYB
Product: Duplicated homeodomain-like superfamily protein
